GDP-alpha-D-mannose biosynthesis in Microbacterium pseudoresistens

Class: Nucleotide-sugar biosynthesis. Proteins placed by automatic annotation (unreviewed entries).

Other members. Genes: BKA02_001805 (A0A7Y9EVK4)
